Organism: Homo sapiens
Evidence: text mining, prediction, high-throughput screens or automatic expansion of pathway diagrams; not curated as such by hand

Text-mined or predicted regulation:
- Transcription factors without a cited paper, each regulates transcription of [this gene product]: BCL6, BHLHE40, CBX2, CREB1, CREM, CUX1, EBF1, ELF1, FOXP2, GFI1B, HINFP, JUND, LYL1, MAX, MAZ, MBD1, MNT, MXI1, MYC, PBX3, RFX5, RUNX3, SRF, STAT1, STAT3, TCF3, USF1, USF2, YY1, ZBTB33, ZEB1, ZHX1, ZNF207 [ReMap, DoRothEA confidence D]; CEBPA, ESR1, FOXA1, GATA2, GATA3, HNF4A, MITF, SPI1, TAL1 [PAZAR, DoRothEA confidence D]; CTCF [ENCODE-proximal, HOCOMOCO, JASPAR, PAZAR, ReMap, DoRothEA confidence B]; E2F1, ETS1, FOXP1 [HOCOMOCO, PAZAR, DoRothEA confidence C]; E2F6, FOSL2 [JASPAR, ReMap, DoRothEA confidence C]; EGR1 [JASPAR, PAZAR, ReMap, DoRothEA confidence B]; FOS, ZNF263 [PAZAR, ReMap, DoRothEA confidence B]; PAX5, TCF12, TCF7L2, ZBTB7A [HOCOMOCO, ReMap, DoRothEA confidence C]; POU2F2 [ARACNe-GTEx, ReMap, DoRothEA confidence C]; SP1 [HOCOMOCO, JASPAR, ReMap, DoRothEA confidence C]; TFAP2C [JASPAR, PAZAR, DoRothEA confidence C]

Target: ABR
Identifier: Q12979
Protein name: Active breakpoint cluster region-related protein